Organism: Cognatilysobacter lacus. Proteins placed by automatic annotation (unreviewed entries).

Sub-pathway: dUMP from dCTP (dUTP route)
Step 1 of 2: dCTP deaminase (EC 3.5.4.13). Genes: dcd (FW784_06390, A0A5D8Z5X1)
  dCTP + H2O + H(+) = dUTP + NH4(+) [RHEA:22680]
Step 2 of 2: dUTP diphosphatase (EC 3.6.1.23). Genes: dut (FW784_07255, A0A5D8Z7A5)
  dUTP + H2O = dUMP + diphosphate + H(+) [RHEA:10248]

Pathway: dUMP biosynthesis (pyrimidine metabolism) in Cognatilysobacter lacus.
